MapMan bin: Cell division > cell cycle organisation > cell cycle control > key regulatory protein (RBR)
Species: Spirodela polyrhiza
Database: MapMan bin assignment (MapMan store resource 545)
Identifier: 13.2.1.4
Parent bin: Cell division > cell cycle organisation > cell cycle control

Genes assigned to this bin (1):
- spipo4g0033400
